Adenosylcobalamin biosynthesis in Haloquadratum walsbyi DSM 16790

Class: Cofactor biosynthesis. Proteins placed by automatic annotation (unreviewed entries).

Other members. Genes: cbiH1 (HQ_3034A, Q18FW8), cbiH2 (HQ_3033A, Q18FW9), cbiE (HQ_2298A, Q18HW1), cbiC (HQ_2297A, Q18HW2), cbiB (HQ_1411A, Q18KB2), cbiP (HQ_1404A, Q18KB9)
